Alanine and aspartate metabolism in Bacteroides graminisolvens DSM 19988
Subsystem of AGORA2 Bacteroides graminisolvens DSM 19988, a genome-scale metabolic model of Bacteroides graminisolvens DSM 19988, version 2.01. It holds 9 reactions and 13 genes.

- L-alanine + Water + Nicotinamide adenine dinucleotide <-> proton + Nicotinamide adenine dinucleotide - reduced + Ammonium + Pyruvate in the cytosol. Alanine dehydrogenase (EC 1.4.1.1), encoded by g.207058.CDS.1938.
- L-alanine <-> D-alanine in the cytosol. Alanine Racemase (EC 5.1.1.1), encoded by g.207058.CDS.28.
- 2 D-alanine + ATP -> ADP + D-Alanyl-D-alanine + proton + hydrogenphosphate in the cytosol. D-alanine--D-alanine ligase (EC 6.3.2.4), no gene assigned.
- N(omega)-(L-Arginino)succinate <-> L-arginine + Fumarate in the cytosol. Argininosuccinate Lyase (EC 4.3.2.1), encoded by g.207058.CDS.115.
- L-aspartate + ATP + L-citrulline -> AMP + N(omega)-(L-Arginino)succinate + proton + Diphosphate in the cytosol. Argininosuccinate Synthase (EC 6.3.4.5), encoded by g.207058.CDS.900.
- L-aspartate + ATP + L-glutamine + Water -> AMP + L-asparagine + L-glutamate + proton + Diphosphate in the cytosol. Asparagine Synthase (Glutamine-Hydrolysing) (EC 6.3.5.4), encoded by g.207058.CDS.1313.
- L-asparagine + Water -> L-aspartate + Ammonium in the cytosol. L-Asparagine Amidohydrolase / Cyanoamino Acid Metabolism / Nitrogen Metabolism Ec:3.5.1.1 Ec:3.5.1.38, encoded by g.207058.CDS.1286 or g.207058.CDS.664.
- L-aspartate + ATP + Ammonium -> AMP + L-asparagine + proton + Diphosphate in the cytosol. asparagine synthetase (EC 6.3.1.1), encoded by g.207058.CDS.1042.
- 2-Oxoglutarate + L-aspartate <-> L-glutamate + Oxaloacetate in the cytosol. Aspartate Transaminase (EC 2.6.1.1), encoded by g.207058.CDS.1463 or g.207058.CDS.1971 or g.207058.CDS.1889 or g.207058.CDS.257 or g.207058.CDS.687.

Genes: g.207058.CDS.1938, g.207058.CDS.28, g.207058.CDS.115, g.207058.CDS.900, g.207058.CDS.1313, g.207058.CDS.1042, g.207058.CDS.1463, g.207058.CDS.1971, g.207058.CDS.1889, g.207058.CDS.257, g.207058.CDS.687, g.207058.CDS.1286, g.207058.CDS.664